Urate degradation in Paenibacillus donghaensis

Class: Purine metabolism. Proteins placed by automatic annotation (unreviewed entries).

Sub-pathway: (S)-allantoin from urate
Step 3 of 3: 2-oxo-4-hydroxy-4-carboxy-5-ureidoimidazoline decarboxylase (EC 4.1.1.97). Genes: uraD (B9T62_02015, A0A2Z2KNT1)
  5-hydroxy-2-oxo-4-ureido-2,5-dihydro-1H-imidazole-5-carboxylate + H(+) = (S)-allantoin + CO2 [RHEA:26301]
